Butanoate metabolism in unclassified Prevotella (metagenomic species pangenome msp_1994)
Subsystem of Gut microbiome atlas model msp_1994, a genome-scale metabolic model of unclassified Prevotella (metagenomic species pangenome msp_1994). It holds 5 reactions.
The model file names no subsystems; reactions are grouped by the subsystem or pathway that their identifiers have in BiGG, VMH, KEGG or MetaCyc, so a group may be only a fragment of its pathway.

1. 4-Hydroxybutanoate:NAD+ oxidoreductase, EC 1.1.1.61
   NADH + H+ + 4-Oxobutanoate → NAD + 4-Hydroxybutanoate  (cytosol)

2. acetyl-CoA: 4-hydroxybutanoate CoA transferase, EC 2.8.3.-
   Acetyl-CoA + 4-Hydroxybutanoate ⇌ Acetate + 4-Hydroxybutyryl-CoA  (cytosol)

3. 4-hydroxybutyryl-CoA dehydratase, EC 4.2.1.120
   4-Hydroxybutyryl-CoA ⇌ H2O + 3-Butenoyl-CoA  (cytosol)

4. Vinylacetyl-CoA delta3-delta2-isomerase, EC 5.3.3.3
   3-Butenoyl-CoA ⇌ Crotonyl-CoA  (cytosol)

5. ATP:butyrate 1-phosphotransferase, EC 2.7.2.7
   ADP + Butanoylphosphate → ATP + H+ + Butyrate  (cytosol)